L-valine biosynthesis in Microbacterium oleivorans

Class: Amino-acid biosynthesis. Proteins placed by automatic annotation (unreviewed entries).

Sub-pathway: L-valine from pyruvate
Step 1 of 4: acetolactate synthase (EC 2.2.1.6). Genes: BW34_00553 (A0A031FZA8), BW34_00552 (A0A031G074)
  2 pyruvate + H(+) = (2S)-2-acetolactate + CO2 [RHEA:25249]
Step 2 of 4: ketol-acid reductoisomerase (NADP(+)) (EC 1.1.1.86); ketol-acid reductoisomerase [NAD(P)(+)] (EC 1.1.1.383). Genes: ilvC (BW34_00551, A0A031G0C3)
  (2R)-2,3-dihydroxy-3-methylbutanoate + NADP(+) = (2S)-2-acetolactate + NADPH + H(+) [RHEA:22068]
  (2R,3R)-2,3-dihydroxy-3-methylpentanoate + NADP(+) = (S)-2-ethyl-2-hydroxy-3-oxobutanoate + NADPH + H(+) [RHEA:13493]
Step 3 of 4: dihydroxy-acid dehydratase (EC 4.2.1.9). Genes: ilvD (BW34_00554, A0A031FYI1)
  (2R)-2,3-dihydroxy-3-methylbutanoate = 3-methyl-2-oxobutanoate + H2O [RHEA:24809]
  (2R,3R)-2,3-dihydroxy-3-methylpentanoate = (S)-3-methyl-2-oxopentanoate + H2O [RHEA:27694]
Step 4 of 4: branched-chain-amino-acid transaminase (EC 2.6.1.42). Genes: ilvE (BW34_00544, A0A031FYH1)
  L-isoleucine + 2-oxoglutarate = (S)-3-methyl-2-oxopentanoate + L-glutamate [RHEA:24801]
  L-leucine + 2-oxoglutarate = 4-methyl-2-oxopentanoate + L-glutamate [RHEA:18321]
  L-valine + 2-oxoglutarate = 3-methyl-2-oxobutanoate + L-glutamate [RHEA:24813]
